Pathway: Phenylalanine, tyrosine and tryptophan biosynthesis - Psychroserpens sp. NJDZ02
KEGG pathway psyn00400
Organism: Psychroserpens sp. NJDZ02 (Prokaryotes > Bacteria > Bacteroidota > Psychroserpens)
Derived from the reference map by orthology, which does not show that the pathway is active here.
Class: Metabolism > Amino acid metabolism

## Tryptophan biosynthesis, chorismate => tryptophan (module M00023, complete in this genome)
1. Chorismate => Anthranilate. Chorismate + Ammonia <=> Anthranilate + Pyruvate + H2O (R00985, EC 4.1.3.27). Catalysed by anthranilate synthase component I: E9099_10595; anthranilate synthase component II: E9099_10590. Alternatively: Chorismate + L-Glutamine <=> Anthranilate + Pyruvate + L-Glutamate (R00986, EC 4.1.3.27). Catalysed by anthranilate synthase component I: E9099_10595; anthranilate synthase component II: E9099_10590.
2. Anthranilate <=> N-(5-Phospho-D-ribosyl)anthranilate. N-(5-Phospho-D-ribosyl)anthranilate + Diphosphate <=> Anthranilate + 5-Phospho-alpha-D-ribose 1-diphosphate (R01073, EC 2.4.2.18). Catalysed by anthranilate phosphoribosyltransferase: trpD (E9099_10585).
3. N-(5-Phospho-D-ribosyl)anthranilate <=> 1-(2-Carboxyphenylamino)-1-deoxy-D-ribulose 5-phosphate (R03509, EC 5.3.1.24). Catalysed by phosphoribosylanthranilate isomerase: E9099_10575.
4. 1-(2-Carboxyphenylamino)-1-deoxy-D-ribulose 5-phosphate <=> Indoleglycerol phosphate. 1-(2-Carboxyphenylamino)-1-deoxy-D-ribulose 5-phosphate <=> Indoleglycerol phosphate + CO2 + H2O (R03508, EC 4.1.1.48). Catalysed by indole-3-glycerol phosphate synthase: trpC (E9099_10580).
5. Indoleglycerol phosphate <=> L-Tryptophan. L-Serine + Indoleglycerol phosphate <=> L-Tryptophan + D-Glyceraldehyde 3-phosphate + H2O (R02722, EC 4.2.1.20). Catalysed by tryptophan synthase alpha chain: E9099_10555; tryptophan synthase beta chain: trpB (E9099_10570).

## Shikimate pathway, phosphoenolpyruvate + erythrose-4P => chorismate (module M00022, partly present)
1. Phosphoenolpyruvate + D-Erythrose 4-phosphate => 2-Dehydro-3-deoxy-D-arabino-heptonate 7-phosphate. Reaction R01826. No gene is listed for this step.
2. 2-Dehydro-3-deoxy-D-arabino-heptonate 7-phosphate => 3-Dehydroquinate. 2-Dehydro-3-deoxy-D-arabino-heptonate 7-phosphate <=> 3-Dehydroquinate + Orthophosphate (R03083, EC 4.2.3.4). Catalysed by 3-dehydroquinate synthase: aroB (E9099_15860).
3. 3-Dehydroquinate <=> 3-Dehydroshikimate. 3-Dehydroquinate <=> 3-Dehydroshikimate + H2O (R03084, EC 4.2.1.10). Catalysed by 3-dehydroquinate dehydratase II: aroQ (E9099_14930).
4. 3-Dehydroshikimate <=> Shikimate. Reaction R02413. No gene is listed for this step.
5. Shikimate => Shikimate 3-phosphate. ATP + Shikimate <=> ADP + Shikimate 3-phosphate (R02412, EC 2.7.1.71). Catalysed by shikimate kinase: E9099_00690.
6. Shikimate 3-phosphate <=> 5-O-(1-Carboxyvinyl)-3-phosphoshikimate. Phosphoenolpyruvate + Shikimate 3-phosphate <=> Orthophosphate + 5-O-(1-Carboxyvinyl)-3-phosphoshikimate (R03460, EC 2.5.1.19). Catalysed by 3-phosphoshikimate 1-carboxyvinyltransferase: E9099_03850.
7. 5-O-(1-Carboxyvinyl)-3-phosphoshikimate => Chorismate. 5-O-(1-Carboxyvinyl)-3-phosphoshikimate <=> Chorismate + Orthophosphate (R01714, EC 4.2.3.5). Catalysed by chorismate synthase: aroC (E9099_17190).

## Phenylalanine biosynthesis, chorismate => phenylpyruvate => phenylalanine (module M00024, partly present)
1. Chorismate <=> Prephenate (R01715, EC 5.4.99.5). Catalysed by chorismate mutase: E9099_03885.
2. Prephenate => Phenylpyruvate. Prephenate <=> Phenylpyruvate + H2O + CO2 (R01373, EC 4.2.1.51). Catalysed by prephenate dehydratase: E9099_03900.
3. Phenylpyruvate <=> L-Phenylalanine. L-Phenylalanine + 2-Oxoglutarate <=> Phenylpyruvate + L-Glutamate (R00694, EC 2.6.1.1, 2.6.1.9). Catalysed by aspartate aminotransferase: E9099_02925, E9099_04035; histidinol-phosphate aminotransferase: hisC (E9099_15970).

## Tyrosine biosynthesis, chorismate => HPP => tyrosine (module M00025, partly present)
1. Chorismate <=> Prephenate. Reaction R01715 (E9099_03885), as in step 1 of module M00024.
2. Prephenate <=> 3-(4-Hydroxyphenyl)pyruvate. Prephenate + NAD+ <=> 3-(4-Hydroxyphenyl)pyruvate + CO2 + NADH + H+ (R01728, EC 1.3.1.12). Catalysed by prephenate dehydrogenase: E9099_03890.
3. 3-(4-Hydroxyphenyl)pyruvate <=> L-Tyrosine. L-Tyrosine + 2-Oxoglutarate <=> 3-(4-Hydroxyphenyl)pyruvate + L-Glutamate (R00734, EC 2.6.1.1, 2.6.1.9). Catalysed by aspartate aminotransferase: E9099_02925, E9099_04035; histidinol-phosphate aminotransferase: hisC.

## Further reactions
* L-Arogenate => L-Phenylalanine. L-Arogenate <=> L-Phenylalanine + H2O + CO2 (R00691, EC 4.2.1.51). Catalysed by prephenate dehydratase: E9099_03900.
* Indoleglycerol phosphate <=> Indole. Indoleglycerol phosphate <=> Indole + D-Glyceraldehyde 3-phosphate (R02340, EC 4.2.1.20). Catalysed by tryptophan synthase alpha chain: E9099_10555; tryptophan synthase beta chain: trpB.
* Indole => L-Tryptophan. L-Serine + Indole <=> L-Tryptophan + H2O (R00674, EC 4.2.1.20). Catalysed by tryptophan synthase alpha chain: E9099_10555; tryptophan synthase beta chain: trpB.
* L-Phenylalanine => L-Tyrosine. Tetrahydrobiopterin + L-Phenylalanine + Oxygen <=> Dihydrobiopterin + L-Tyrosine + H2O (R01795, EC 1.14.16.1). Catalysed by phenylalanine-4-hydroxylase: E9099_03100.

## Compounds on the reference map, across all species
Phosphoenolpyruvate; L-Tryptophan; L-Phenylalanine; L-Tyrosine; Anthranilate; 5-Phospho-alpha-D-ribose 1-diphosphate; Phenylpyruvate; 3,4-Dihydroxybenzoate; Chorismate; Prephenate; D-Erythrose 4-phosphate; Quinate; D-Fructose 1,6-bisphosphate; L-Aspartate 4-semialdehyde; Indole; Shikimate; 3-Hydroxybenzoate; L-Arogenate; 3-Dehydroquinate; D-Fructose 1-phosphate; 3-(4-Hydroxyphenyl)pyruvate; 5-O-(1-Carboxyvinyl)-3-phosphoshikimate; 1-(2-Carboxyphenylamino)-1-deoxy-D-ribulose 5-phosphate; 3-Dehydroshikimate; Shikimate 3-phosphate; Indoleglycerol phosphate; N-(5-Phospho-D-ribosyl)anthranilate; 2-Dehydro-3-deoxy-D-arabino-heptonate 7-phosphate; 6-Deoxy-5-ketofructose 1-phosphate; 2-Amino-3,7-dideoxy-D-threo-hept-6-ulosonic acid; L-Homophenylalanine; 2-Oxo-4-phenylbutyric acid; 2-Benzylmalic acid; 3-Benzylmalic acid; (4R,5R)-4,5-Dihydroxycyclohexa-1(6),2-diene-1-carboxylate

## Modules complete in this genome
* Tryptophan biosynthesis, chorismate => tryptophan (M00023)

## Related pathways
* Glycolysis / Gluconeogenesis; Pentose phosphate pathway; Ubiquinone and other terpenoid-quinone biosynthesis; Tyrosine metabolism; Phenylalanine metabolism; Benzoate degradation; Tryptophan metabolism; Carbon fixation by Calvin cycle; Folate biosynthesis
